superpathway of L-phenylalanine and L-tyrosine biosynthesis

Organism: Cucumis sativus
Source: CucumberCyc enzyme list, placed on PMN pathways by enzyme name (computationally predicted pathway/genome database)

Reaction steps:
[L-phenylalanine biosynthesis II]
1. chorismate => prephenate (EC 5.4.99.5; CHORISMATEMUT-RXN)
   enzyme: chorismate mutase, encoded by Cucsa.338470, Cucsa.158010, Cucsa.271530
2. prephenate + L-glutamate <=> L-arogenate + 2-oxoglutarate (EC 2.6.1.79; PREPHENATE-TRANSAMINE-RXN)
   no enzyme is linked to this step in the database
3. H+ + L-arogenate => CO2 + H2O + L-phenylalanine (EC 4.2.1.91; CARBOXYCYCLOHEXADIENYL-DEHYDRATASE-RXN)
   enzyme: arogenate dehydratase, encoded by Cucsa.045180, Cucsa.200040, Cucsa.200050, Cucsa.052640, Cucsa.072650, Cucsa.385350
[L-tyrosine biosynthesis II]
4. L-arogenate + NADP+ => L-tyrosine + CO2 + NADPH (EC 1.3.1.78; RXN-5682)
   enzyme: arogenate dehydrogenase, encoded by Cucsa.132480
   follows step 2

Genes (10): Cucsa.338470, Cucsa.158010, Cucsa.271530, Cucsa.045180, Cucsa.200040, Cucsa.200050, Cucsa.052640, Cucsa.072650, Cucsa.385350, Cucsa.132480

Identifier: PWY-3481
Pathway class: Amino Acid Biosynthesis
Sub-pathways: L-phenylalanine biosynthesis II; L-tyrosine biosynthesis II
Evidence in the reference record: computational

Summary (from the reference record of this pathway):
The three aromatic amino acids tryptophan, tyrosine, and phenylalanine are all derived from a common precursor chorismate. In tyrosine and phenylalanine biosynthesis, chorismate is first converted to an intermediate prephenate. There are two possible routes to synthesize phenylalanine or tyrosine from the intermediate prephenate: 1) via arogenate by the activity of prephenate aminotransferase, illustrated here, or 2) via phenylpyruvate by the activity of prephenate dehydratase for phenylalanine synthesis, or via hydroxyphenylpyruvate by the activity of prephenate dehydrogenase for tyrosine synthesis. The latter route has been confirmed in many microorganisms including E.coli and yeast. In fact, the two alternative routes have been reported co-exist in microorganisms. However, compiling evidence suggests that many plants may only employ the arogenate route for phenylalanine and tyrosine synthesis. There is so far no sound evidence support the other route in plants.
